RNA biosynthesis > transcriptional regulation > transcriptional repression > LEUNIG-SEUSS repressor complex > component LUG/LUH
Oryza sativa Japonica Group, MapMan bin assignment (MapMan store resource 541)

Identifier: 15.5.51.6.1
Parent bin: RNA biosynthesis > transcriptional regulation > transcriptional repression > LEUNIG-SEUSS repressor complex

Genes assigned to this bin (6):
LOC4324222, LOC4326225, LOC4331114, LOC4334869, LOC4336368, LOC9269401
